KBase model GCF_000018365.1: Transport, Inner Membrane
Organism: Thermococcus onnurineus NA1
14 reactions and 18 genes.
The model file names no subsystems; reactions are grouped by the subsystem or pathway that their identifiers have in BiGG, VMH, KEGG or MetaCyc, so a group may be only a fragment of its pathway.

1. Cob(1)alamin transport via ABC system, EC 3.6.3.33
   H2O [cytosol] + ATP [cytosol] + Cbl [extracellular space] -> ADP [cytosol] + Phosphate [cytosol] + H+ [cytosol] + Cbl [cytosol]
   Genes: TON_RS07255 and TON_RS02830 and TON_RS01545 and TON_RS09555

2. Na+/glutamate symport
   L-Glutamate [extracellular space] + Na+ [extracellular space] <-> L-Glutamate [cytosol] + Na+ [cytosol]
   Genes: TON_RS04610

3. nonpolar-amino-acid-transporting ATPase, EC 3.6.3.22
   H2O [cytosol] + ATP [cytosol] + L-Leucine [extracellular space] -> ADP [cytosol] + Phosphate [cytosol] + H+ [cytosol] + L-Leucine [cytosol]
   Genes: TON_RS00840 or TON_RS00830 or TON_RS00845 or TON_RS00835

4. L-arabinose transport via ABC system
   H2O [cytosol] + ATP [cytosol] + L-Arabinose [extracellular space] -> ADP [cytosol] + Phosphate [cytosol] + H+ [cytosol] + L-Arabinose [cytosol]
   Genes: TON_RS09120

5. ATP phosphohydrolase (disaccharide-importing), EC 3.6.3.18
   H2O [cytosol] + ATP [cytosol] + Amylotriose [extracellular space] -> ADP [cytosol] + Phosphate [cytosol] + H+ [cytosol] + Amylotriose [cytosol]
   Genes: TON_RS09130 and TON_RS09120 and TON_RS09140

6. Maltose-ABC transport, EC 3.6.3.18, 3.6.3.19, 3.A.1.1.-
   H2O [cytosol] + ATP [cytosol] + Maltose [extracellular space] -> ADP [cytosol] + Phosphate [cytosol] + H+ [cytosol] + Maltose [cytosol]
   Genes: TON_RS09120 or TON_RS09120 or (TON_RS09130 and TON_RS09140)

7. formate transport in via proton symport
   Formate [extracellular space] + H+ [extracellular space] <-> Formate [cytosol] + H+ [cytosol]
   Genes: TON_RS08035 and TON_RS02790

8. monosaccharide-transporting ATPase, EC 3.6.3.17
   H2O [cytosol] + ATP [cytosol] + D-Ribose [extracellular space] -> ADP [cytosol] + Phosphate [cytosol] + H+ [cytosol] + D-Ribose [cytosol]
   Genes: TON_RS03085

9. maltohexaose transport via ABC system
   H2O [cytosol] + ATP [cytosol] + Maltohexaose [extracellular space] -> ADP [cytosol] + Phosphate [cytosol] + H+ [cytosol] + Maltohexaose [cytosol]
   Genes: TON_RS09130 or TON_RS09120 or TON_RS09140

10. nonpolar-amino-acid-transporting ATPase, EC 3.6.3.22
   H2O [cytosol] + ATP [cytosol] + L-Isoleucine [extracellular space] -> ADP [cytosol] + Phosphate [cytosol] + H+ [cytosol] + L-Isoleucine [cytosol]
   Genes: TON_RS00840 or TON_RS00830 or TON_RS00845 or TON_RS00835

11. nonpolar-amino-acid-transporting ATPase, EC 3.6.3.22
   H2O [cytosol] + ATP [cytosol] + L-Valine [extracellular space] -> ADP [cytosol] + Phosphate [cytosol] + H+ [cytosol] + L-Valine [cytosol]
   Genes: TON_RS00840 or TON_RS00830 or TON_RS00845 or TON_RS00835

12. thiamine transport via ABC system, EC 7.6.2.p
   H2O [cytosol] + ATP [cytosol] + Thiamin [extracellular space] -> ADP [cytosol] + Phosphate [cytosol] + H+ [cytosol] + Thiamin [cytosol]
   Genes: TON_RS04915 and TON_RS10010 and TON_RS10015

13. D-Glucose-ABC transport, EC 7.5.2.-
   H2O [cytosol] + ATP [cytosol] + D-Glucose [extracellular space] -> ADP [cytosol] + Phosphate [cytosol] + D-Glucose [cytosol] + H+ [cytosol]
   Genes: TON_RS09120

14. manganese transport in via proton symport, EC 2.A.55.-.-
   Mn2+ [extracellular space] + H+ [extracellular space] -> Mn2+ [cytosol] + H+ [cytosol]

Genes: TON_RS07255, TON_RS02830, TON_RS01545, TON_RS09555, TON_RS04610, TON_RS00840, TON_RS00830, TON_RS00845, TON_RS00835, TON_RS09120, TON_RS09130, TON_RS09140, TON_RS08035, TON_RS02790, TON_RS03085, TON_RS04915, TON_RS10010, TON_RS10015